Inflammatory mediator regulation of TRP channels - Myotis brandtii (Brandt's bat)
KEGG pathway myb04750
Organism: Myotis brandtii (Brandt's bat) (Eukaryotes > Animals > Mammals > Chiroptera)
Derived from the reference map by orthology, which does not show that the pathway is active here.
Class: Organismal Systems > Sensory system

[Interactions and regulation (reference wiring, genes placed by orthology)]
  Prostaglandin E2 activates PTGER2/PTGER4.
  PTGER2/PTGER4 activates 102252262 [GNAS]/102255448 [GNAS].
  102252262 [GNAS]/102255448 [GNAS] activates ADCY1 group (ADCY1, ADCY2, ADCY3, ADCY4, ADCY5, ADCY6, ADCY7, ADCY8, ADCY9).
  ADCY1 group activates 3',5'-Cyclic AMP.
  3',5'-Cyclic AMP activates PRKACB/PRKACA.
  PRKACB/PRKACA activates TRPV1 by phosphorylation.
  PRKACB/PRKACA indirectly activates TRPV4.
  PRKACB/PRKACA indirectly inhibits TRPM8.
  Serotonin activates HTR2B/HTR2A/HTR2C.
  HTR2B/HTR2A/HTR2C activates GNAQ.
  GNAQ activates PLA2G4D group (PLA2G4D, PLA2G4F, PLA2G4A, PLA2G4E, PLA2G6) and PLCB3 group (PLCB3, PLCB1, PLCB4, PLCB2).
  PLA2G4D group activates Arachidonate.
  PLCB3 group activates D-myo-Inositol 1,4,5-trisphosphate and Diacylglycerol.
  D-myo-Inositol 1,4,5-trisphosphate activates ITPR1/ITPR2/ITPR3.
  Diacylglycerol activates PRKCE.
  PRKCE activates PPP1CC group (PPP1CC, PPP1CA, PPP1CB, 102253559 [PPP1C]) and TRPV1.
  PRKCE activates TRPA1 by phosphorylation.
  PPP1CC group inhibits TRPM8 by dephosphorylation.
  KNG1/102246781 [KNG]/102247581 [KNG] activates BDKRB1/BDKRB2.
  BDKRB1/BDKRB2 activates GNAQ.
  PLA2G4D group activates Arachidonate/(5Z,7E,9E,14Z,17Z)-Icosapentaenoate and Lysophospholipid.
  Arachidonate/(5Z,7E,9E,14Z,17Z)-Icosapentaenoate inhibits TRPM8.
  Lysophospholipid activates TRPM8.
  5,6-EET/8,9-EET activates TRPV4.
  F2RL1 activates GNAQ.
  Diacylglycerol activates PRKCA group (PRKCA, PRKCB, PRKCG, PRKCD, PRKCE, PRKCH, PRKCQ).
  PRKCA group activates TRPV4 by phosphorylation.
  Histamine activates HRH1.
  HRH1 activates GNAQ.
  ATP activates P2RY2.
  P2RY2 activates GNAQ.
  Calcium cation activates PRKCE and TRPA1.
  12(S)-HPETE activates TRPV1.
  H+ activates TRPV1 and ASIC1 group (ASIC1, ASIC2, ASIC3, ASIC4, ASIC5).
  Calcium cation activates TRPV1 and CALML6 group (CALML6, CALML4, CALM2, CALM1, CALM3, CALML3, CALML5, 102256865 [CALM]).
  CALML6 group activates CAMK2D group (CAMK2D, CAMK2A, CAMK2B, CAMK2G).
  CAMK2D group activates TRPV1 by phosphorylation.
  Capsaicin activates TRPV1.
  12(S)-HPETE/15(S)-HPETE/5(S)-HETE activates TRPV1.
  Phorbol activates TRPV4.
  IL1B activates IL1R1/IL1RAP/102239162 [IL1RAP].
  IL1R1/IL1RAP/102239162 [IL1RAP] indirectly activates MAP2K3/MAP2K6.
  MAP2K3/MAP2K6 activates MAPK14 group (MAPK14, MAPK12, MAPK11, MAPK13, MAPK8, MAPK9, MAPK10).
  MAPK14 group indirectly activates TRPV1.
  Resiniferatoxin activates TRPV1.
  N-Arachidonyldopamine activates TRPV1.
  Anandamide activates TRPV1.
  Ethanol activates TRPV1.
  IGF1 activates TRPV2.
  (-)-Menthol activates TRPM8.
  Icilin activates TRPM8.
  1,8-Cineole activates TRPM8.
  Cinnamaldehyde activates TRPA1.
  Allyl isothiocyanate activates TRPA1.
  Allicin activates TRPA1.
  PLCG1/PLCG2 activates Diacylglycerol and D-myo-Inositol 1,4,5-trisphosphate.
  PRKCE activates TRPV1 by phosphorylation.
  PIK3CA group (PIK3CA, PIK3CD, PIK3CB, PIK3R1, PIK3R2, PIK3R3) activates PRKCD.
  PRKCD activates SRC.
  SRC activates TRPV1 by phosphorylation.
  TRPV1 indirectly activates TRPV1.
  (+)-Camphor/(-)-Camphor activates TRPV3.
  2-Aminoethyl diphenylborinate activates TRPV3.
  Icilin activates TRPA1.

[Genes]
  102246619: arachidonate 12-lipoxygenase, 12S-type-like [K00458; EC 1.13.11.31]
  102248372: arachidonate 12-lipoxygenase, 12S-type-like [K00458; EC 1.13.11.31]
  102248722: arachidonate 12-lipoxygenase, 12S-type [K00458; EC 1.13.11.31]
  102248980: arachidonate 12-lipoxygenase, 12S-type [K00458; EC 1.13.11.31]
  102249269: arachidonate 12-lipoxygenase, 12S-type [K00458; EC 1.13.11.31]
  102249301: arachidonate 12-lipoxygenase, 12S-type [K00458; EC 1.13.11.31]
  102249603: arachidonate 12-lipoxygenase, 12S-type [K00458; EC 1.13.11.31]
  102249899: arachidonate 12-lipoxygenase, 12S-type-like [K00458; EC 1.13.11.31]
  ALOX12 (102254447): arachidonate 12-lipoxygenase, 12S type [K00458; EC 1.13.11.31]
  102255394: arachidonate 12-lipoxygenase, 12S-type-like [K00458; EC 1.13.11.31]
  PIK3CA (102239669): phosphatidylinositol-4,5-bisphosphate 3-kinase catalytic subunit alpha [K00922; EC 2.7.1.153]
  PIK3CD (102252921): phosphatidylinositol-4,5-bisphosphate 3-kinase catalytic subunit delta [K00922; EC 2.7.1.153]
  PIK3CB (102260487): phosphatidylinositol-4,5-bisphosphate 3-kinase catalytic subunit beta [K00922; EC 2.7.1.153]
  PLCG1 (102248243): phospholipase C gamma 1 [K01116; EC 3.1.4.11]
  CALML6 (102240022): calmodulin like 6 [K02183]
  CALML4 (102242522): calmodulin like 4 [K02183]
  CALM2 (102244216): calmodulin 2 [K02183]
  CALM1 (102251233): calmodulin 1 [K02183]
  CALM3 (102251350): calmodulin 3 [K02183]
  CALML3 (102253504): calmodulin-like protein 3 [K02183]
  CALML5 (102253811): calmodulin like 5 [K02183]
  102256865: calmodulin [K02183]
  NGF (102245962): nerve growth factor [K02582]
  PIK3R1 (102242302): phosphoinositide-3-kinase regulatory subunit 1 [K02649]
  PIK3R2 (102253405): phosphoinositide-3-kinase regulatory subunit 2 [K02649]
  PIK3R3 (102258430): phosphoinositide-3-kinase regulatory subunit 3 [K02649]
  PRKCA (102260557): protein kinase C alpha [K02677; EC 2.7.11.13]
  KNG1 (102242693): kininogen 1 [K03898]
  102246781: kininogen-1 [K03898]
  102247581: kininogen-1 [K03898]
  BDKRB1 (106723545): bradykinin receptor B1 [K03915]
  BDKRB2 (102249334): bradykinin receptor B2 [K03916]
  HRH1 (102258916): histamine receptor H1 [K04149]
  HTR2B (102247721): 5-hydroxytryptamine receptor 2B [K04157]
  HTR2A (102248200): 5-hydroxytryptamine receptor 2A [K04157]
  HTR2C (102257871): 5-hydroxytryptamine receptor 2C [K04157]
  F2RL1 (102249464): coagulation factor II (thrombin) receptor-like 1 [K04234]
  PTGER2 (102261194): prostaglandin E receptor 2 [K04259]
  PTGER4 (102254320): prostaglandin E receptor 4 [K04261]
  P2RY2 (102246951): P2Y purinoceptor 2 [K04269]
  PRKACB (102244919): protein kinase cAMP-activated catalytic subunit beta [K04345; EC 2.7.11.11]
  PRKACA (102252927): protein kinase cAMP-activated catalytic subunit alpha [K04345; EC 2.7.11.11]
  IL1R1 (102238676): interleukin 1 receptor type 1 [K04386]
  MAP2K3 (102259712): mitogen-activated protein kinase kinase 3 [K04432; EC 2.7.12.2]
  MAP2K6 (102246913): mitogen-activated protein kinase kinase 6 [K04433; EC 2.7.12.2]
  MAPK8 (102246292): mitogen-activated protein kinase 8 [K04440; EC 2.7.11.24]
  MAPK9 (102259984): mitogen-activated protein kinase 9 [K04440; EC 2.7.11.24]
  MAPK10 (102263026): mitogen-activated protein kinase 10 [K04440; EC 2.7.11.24]
  MAPK14 (102248097): mitogen-activated protein kinase 14 [K04441; EC 2.7.11.24]
  MAPK12 (102254628): mitogen-activated protein kinase 12 [K04441; EC 2.7.11.24]
  MAPK11 (102254920): mitogen-activated protein kinase 11 [K04441; EC 2.7.11.24]
  MAPK13 (106723559): mitogen-activated protein kinase 13 [K04441; EC 2.7.11.24]
  CAMK2D (102252254): calcium/calmodulin dependent protein kinase II delta [K04515; EC 2.7.11.17]
  CAMK2A (102257317): calcium/calmodulin dependent protein kinase II alpha [K04515; EC 2.7.11.17]
  CAMK2B (102260966): calcium/calmodulin dependent protein kinase II beta [K04515; EC 2.7.11.17]
  CAMK2G (102262365): calcium/calmodulin dependent protein kinase II gamma [K04515; EC 2.7.11.17]
  IL1B (102251576): interleukin 1 beta [K04519]
  102252262: guanine nucleotide-binding protein G(s) subunit alpha isoforms short [K04632]
  102255448: neuroendocrine secretory protein 55 [K04632]
  GNAQ (102247263): G protein subunit alpha q [K04634]
  102239162: interleukin 1 receptor accessory protein [K04723]
  IL1RAP (102247506): interleukin 1 receptor accessory protein [K04723]
  ASIC2 (102259434): acid-sensing ion channel 2 [K04828]
  ASIC1 (102258153): acid-sensing ion channel 1 [K04829]
  ASIC3 (102255540): acid-sensing ion channel 3 [K04830]
  ASIC4 (102240404): acid-sensing ion channel 4 [K04831]
  ASIC5 (102250079): acid-sensing ion channel 5 [K04832]
  ITPR1 (102262150): inositol 1,4,5-trisphosphate receptor type 1 [K04958]
  ITPR2 (102256216): inositol 1,4,5-trisphosphate receptor type 2 [K04959]
  ITPR3 (102241889): inositol 1,4,5-trisphosphate receptor type 3 [K04960]
  TRPV2 (102263011): transient receptor potential cation channel subfamily V member 2 [K04971]
  TRPV3 (102262907): transient receptor potential cation channel subfamily V member 3 [K04972]
  TRPV4 (102249406): transient receptor potential cation channel subfamily V member 4 [K04973]
  TRPM8 (102260638): transient receptor potential cation channel subfamily M member 8 [K04983]
  TRPA1 (102254100): transient receptor potential cation channel subfamily A member 1 [K04984]
  TRPV1 (102262590): transient receptor potential cation channel subfamily V member 1 [K05222]
  IGF1 (102252071): insulin like growth factor 1 [K05459]
  SRC (102247553): SRC proto-oncogene, non-receptor tyrosine kinase [K05704; EC 2.7.10.2]
  PLCB3 (102238655): phospholipase C beta 3 [K05858; EC 3.1.4.11]
  PLCB1 (102240650): phospholipase C beta 1 [K05858; EC 3.1.4.11]
  PLCB4 (102241255): phospholipase C beta 4 [K05858; EC 3.1.4.11]
  PLCB2 (102254054): phospholipase C beta 2 [K05858; EC 3.1.4.11]
  PLCG2 (102261553): phospholipase C gamma 2 [K05859; EC 3.1.4.11]
  PRKCD (102256501): protein kinase C delta [K06068; EC 2.7.11.13]
  PPP1CC (102239740): protein phosphatase 1 catalytic subunit gamma [K06269; EC 3.1.3.16]
  PPP1CA (102244214): protein phosphatase 1 catalytic subunit alpha [K06269; EC 3.1.3.16]
  PPP1CB (102248545): protein phosphatase 1 catalytic subunit beta [K06269; EC 3.1.3.16]
  102253559: serine/threonine-protein phosphatase PP1-gamma catalytic subunit [K06269; EC 3.1.3.16]
  102259201: cytochrome P450 2C21 [K07413; EC 1.14.14.1]
  102262062: cytochrome P450 2C23-like [K07413; EC 1.14.14.1]
  102259820: cytochrome P450 2J2 [K07418; EC 1.14.14.1, 1.14.14.73, 1.14.14.74, 1.14.14.75]
  102261051: cytochrome P450 4A11-like [K07425; EC 1.14.14.80]
  102262344: cytochrome P450 4A11-like [K07425; EC 1.14.14.80]
  ADCY1 (102257679): adenylate cyclase 1 [K08041; EC 4.6.1.1]
  ADCY2 (102260356): adenylate cyclase 2 [K08042; EC 4.6.1.1]
  ADCY3 (102261014): adenylate cyclase 3 [K08043; EC 4.6.1.1]
  ADCY4 (102247996): adenylate cyclase 4 [K08044; EC 4.6.1.1]
  ADCY5 (102257731): adenylate cyclase 5 [K08045; EC 4.6.1.1]
  ADCY6 (102248773): adenylate cyclase 6 [K08046; EC 4.6.1.1]
  ADCY7 (102253549): adenylate cyclase 7 [K08047; EC 4.6.1.1]
  ADCY8 (102249345): adenylate cyclase 8 [K08048; EC 4.6.1.1]
  ADCY9 (102248953): adenylate cyclase 9 [K08049; EC 4.6.1.1]
  PLA2G4D (102241902): phospholipase A2 group IVD [K16342; EC 3.1.1.4]
  PLA2G4F (102242502): phospholipase A2 group IVF [K16342; EC 3.1.1.4]
  PLA2G4A (102259120): phospholipase A2 group IVA [K16342; EC 3.1.1.4]
  PLA2G4E (102260953): phospholipase A2 group IVE [K16342; EC 3.1.1.4]
  PLA2G6 (102258983): phospholipase A2 group VI [K16343; EC 3.1.1.4]
  PRKCE (102263707): protein kinase C epsilon [K18050; EC 2.7.11.13]
  PRKCH (102245936): protein kinase C eta [K18051; EC 2.7.11.13]
  PRKCQ (102242050): protein kinase C theta [K18052; EC 2.7.11.13]
  PRKCB (102243136): protein kinase C beta [K19662; EC 2.7.11.13]
  PRKCG (102249897): protein kinase C gamma [K19663; EC 2.7.11.13]
